UMP biosynthesis via de novo pathway in Marinobacterium mangrovicola

Class: Pyrimidine metabolism. Proteins placed by automatic annotation (unreviewed entries).

Sub-pathway: (S)-dihydroorotate from bicarbonate
Step 1 of 3: carbamoyl-phosphate synthase (glutamine-hydrolyzing) (EC 6.3.5.5); glutaminase (EC 3.5.1.2). Genes: carA (CLV83_3407, A0A4R1G9P2)
  hydrogencarbonate + L-glutamine + 2 ATP + H2O = carbamoyl phosphate + L-glutamate + 2 ADP + phosphate + 2 H(+) [RHEA:18633]
  L-glutamine + H2O = L-glutamate + NH4(+) [RHEA:15889]
Step 1 of 3: carbamoyl-phosphate synthase (glutamine-hydrolyzing) (EC 6.3.5.5); carbamoyl-phosphate synthase (ammonia) (EC 6.3.4.16). Genes: carB (CLV83_3408, A0A4R1GAY0)
  hydrogencarbonate + L-glutamine + 2 ATP + H2O = carbamoyl phosphate + L-glutamate + 2 ADP + phosphate + 2 H(+) [RHEA:18633]
  hydrogencarbonate + NH4(+) + 2 ATP = carbamoyl phosphate + 2 ADP + phosphate + 2 H(+) [RHEA:18029]
Step 2 of 3: aspartate carbamoyltransferase (EC 2.1.3.2). Genes: pyrB (CLV83_0073, A0A4R1HH40)
  carbamoyl phosphate + L-aspartate = N-carbamoyl-L-aspartate + phosphate + H(+) [RHEA:20013]
Step 3 of 3: dihydroorotase (EC 3.5.2.3). Genes: pyrC (CLV83_0344, A0A4R1GMG6)
  (S)-dihydroorotate + H2O = N-carbamoyl-L-aspartate + H(+) [RHEA:24296]

Sub-pathway: orotate from (S)-dihydroorotate (quinone route)
Step 1 of 1: dihydroorotate dehydrogenase (quinone) (EC 1.3.5.2). Genes: pyrD (CLV83_1702, A0A4R1GYL5)
  (S)-dihydroorotate + a quinone = orotate + a quinol [RHEA:30187]

Sub-pathway: UMP from orotate
Step 1 of 2: orotate phosphoribosyltransferase (EC 2.4.2.10). Genes: pyrE (CLV83_0002, A0A4R1H7L4)
  orotidine 5'-phosphate + diphosphate = orotate + 5-phospho-alpha-D-ribose 1-diphosphate [RHEA:10380]
Step 2 of 2: orotidine-5'-phosphate decarboxylase (EC 4.1.1.23). Genes: pyrF (CLV83_4092, A0A4R1G5T2)
  orotidine 5'-phosphate + H(+) = UMP + CO2 [RHEA:11596]

Not placed at a step:
Other members. Genes: CLV83_2741 (A0A4R1GD96)
